L-histidine biosynthesis in Pedobacter lusitanus

Class: Amino-acid biosynthesis. Proteins placed by automatic annotation (unreviewed entries).

Sub-pathway: L-histidine from 5-phospho-alpha-D-ribose 1-diphosphate
Step 1 of 9: ATP phosphoribosyltransferase (EC 2.4.2.17). Genes: hisG (TH53_01835, A0A0D0G272)
  1-(5-phospho-beta-D-ribosyl)-ATP + diphosphate = 5-phospho-alpha-D-ribose 1-diphosphate + ATP [RHEA:18473]
Step 3 of 9: phosphoribosyl-AMP cyclohydrolase (EC 3.5.4.19); phosphoribosyl-ATP diphosphatase (EC 3.6.1.31). Genes: hisI (TH53_01870, A0A0D0FAL9)
  1-(5-phospho-beta-D-ribosyl)-5'-AMP + H2O = 1-(5-phospho-beta-D-ribosyl)-5-[(5-phospho-beta-D-ribosylamino)methylideneamino]imidazole-4-carboxamide [RHEA:20049]
  1-(5-phospho-beta-D-ribosyl)-ATP + H2O = 1-(5-phospho-beta-D-ribosyl)-5'-AMP + diphosphate + H(+) [RHEA:22828]
Step 4 of 9: 1-(5-phosphoribosyl)-5-[(5-phosphoribosylamino)methylideneamino]imidazole-4-carboxamide isomerase (EC 5.3.1.16). Genes: hisA (TH53_01860, A0A0D0GWU1)
  1-(5-phospho-beta-D-ribosyl)-5-[(5-phospho-beta-D-ribosylamino)methylideneamino]imidazole-4-carboxamide = 5-[(5-phospho-1-deoxy-D-ribulos-1-ylimino)methylamino]-1-(5-phospho-beta-D-ribosyl)imidazole-4-carboxamide [RHEA:15469]
Step 5 of 9: imidazole glycerol-phosphate synthase (EC 4.3.2.10). Genes: hisF (TH53_01865, A0A0D0GNS1)
  5-[(5-phospho-1-deoxy-D-ribulos-1-ylimino)methylamino]-1-(5-phospho-beta-D-ribosyl)imidazole-4-carboxamide + L-glutamine = D-erythro-1-(imidazol-4-yl)glycerol 3-phosphate + 5-amino-1-(5-phospho-beta-D-ribosyl)imidazole-4-carboxamide + L-glutamate + H(+) [RHEA:24793]
Step 5 of 9: imidazole glycerol-phosphate synthase (EC 4.3.2.10); glutaminase (EC 3.5.1.2). Genes: hisH (TH53_01855, A0A0D0GRP7)
  5-[(5-phospho-1-deoxy-D-ribulos-1-ylimino)methylamino]-1-(5-phospho-beta-D-ribosyl)imidazole-4-carboxamide + L-glutamine = D-erythro-1-(imidazol-4-yl)glycerol 3-phosphate + 5-amino-1-(5-phospho-beta-D-ribosyl)imidazole-4-carboxamide + L-glutamate + H(+) [RHEA:24793]
  L-glutamine + H2O = L-glutamate + NH4(+) [RHEA:15889]
Step 6 of 9: imidazoleglycerol-phosphate dehydratase (EC 4.2.1.19); histidinol-phosphatase (EC 3.1.3.15). Genes: hisB (TH53_01850, A0A0D0G252)
  D-erythro-1-(imidazol-4-yl)glycerol 3-phosphate = 3-(imidazol-4-yl)-2-oxopropyl phosphate + H2O [RHEA:11040]
  L-histidinol phosphate + H2O = L-histidinol + phosphate [RHEA:14465]
Step 7 of 9: histidinol-phosphate transaminase (EC 2.6.1.9). Genes: hisC (TH53_01845, A0A0D0FAL3)
  L-histidinol phosphate + 2-oxoglutarate = 3-(imidazol-4-yl)-2-oxopropyl phosphate + L-glutamate [RHEA:23744]
Step 9 of 9: histidinol dehydrogenase (EC 1.1.1.23). Genes: hisD (TH53_01840, A0A0D0GNR8)
  L-histidinol + 2 NAD(+) + H2O = L-histidine + 2 NADH + 3 H(+) [RHEA:20641]
